Organism: Limimaricola cinnabarinus LL-001. Proteins placed by automatic annotation (unreviewed entries).

Sub-pathway: GMP from guanine
Step 1 of 1: hypoxanthine phosphoribosyltransferase (EC 2.4.2.8); xanthine phosphoribosyltransferase (EC 2.4.2.22). Genes: gpt (MBELCI_1469, U2Z2Y4)
  IMP + diphosphate = hypoxanthine + 5-phospho-alpha-D-ribose 1-diphosphate [RHEA:17973]
  GMP + diphosphate = guanine + 5-phospho-alpha-D-ribose 1-diphosphate [RHEA:25424]
  XMP + diphosphate = xanthine + 5-phospho-alpha-D-ribose 1-diphosphate [RHEA:10800]

Pathway: GMP biosynthesis via salvage pathway (purine metabolism) in Limimaricola cinnabarinus LL-001.
